Pathway: Nitrogen metabolism - Bombus pyrosoma
KEGG pathway bpyo00910
Organism: Bombus pyrosoma (Eukaryotes > Animals > Insects > Hymenoptera)
Genes are placed on KEGG's reference pathway by orthology. The organism may not use every step.
Class: Metabolism > Energy metabolism

[Reactions]
  Ammonia => L-Glutamine. ATP + L-Glutamate + Ammonia <=> ADP + Orthophosphate + L-Glutamine (R00253, EC 6.3.1.2). Catalysed by glutamine synthetase: Gs2 (122570738).
  L-Glutamate <=> Ammonia. L-Glutamate + NAD+ + H2O <=> 2-Oxoglutarate + Ammonia + NADH + H+ (R00243, EC 1.4.1.3). Catalysed by glutamate dehydrogenase (NAD(P)+): Gdh (122574888).
  L-Glutamate <=> Ammonia. L-Glutamate + NADP+ + H2O <=> 2-Oxoglutarate + Ammonia + NADPH + H+ (R00248, EC 1.4.1.3). Catalysed by glutamate dehydrogenase (NAD(P)+): Gdh.
  L-Glutamine => L-Glutamate. 2 L-Glutamate + NAD+ <=> L-Glutamine + 2-Oxoglutarate + NADH + H+ (R00093, EC 1.4.1.14). Catalysed by glutamate synthase (NADH): 122565625.
  CO2 => HCO3-. HCO3- + H+ <=> CO2 + H2O (R10092, EC 4.2.1.1). Catalysed by carbonic anhydrase: CAH1 (122567699), 122570087, 122572055, 122575881, 122575882, 122575965, 122575967, 122575968; carbonic anhydrase: CAHbeta (122571297); carbonic anhydrase 4: 122575865.
